A KEGG organism pathway
Organism: Chanodichthys erythropterus (predatory carp) (Eukaryotes > Animals > Fishes > Cypriniformes)
Derived from the reference map by orthology, which does not show that the pathway is active here.

## Reaction sequence 1
(1) Propanoyl-CoA => (S)-Methylmalonyl-CoA. ATP + Propanoyl-CoA + HCO3- <=> ADP + Orthophosphate + (S)-Methylmalonyl-CoA (R01859, EC 6.4.1.3). Catalysed by propionyl-CoA carboxylase alpha subunit: pcca (137031661); propionyl-CoA carboxylase beta subunit: pccb (137002451).
(2) (S)-Methylmalonyl-CoA => (R)-Methylmalonyl-CoA. (R)-Methylmalonyl-CoA <=> (S)-Methylmalonyl-CoA (R02765, EC 5.1.99.1). Catalysed by methylmalonyl-CoA/ethylmalonyl-CoA epimerase: mcee (137030474).
(3) (R)-Methylmalonyl-CoA <=> Succinyl-CoA (R00833, EC 5.4.99.2). Catalysed by methylmalonyl-CoA mutase: mmut (137018546).

## Reaction sequence 2 (genes listed for only part of it)
(1) D-Ribulose 1,5-bisphosphate => 2-Phosphoglycolate + 3-Phospho-D-glycerate. Reaction R03140. No gene is listed for this step.
(2) 2-Phosphoglycolate => Glycolate. 2-Phosphoglycolate + H2O <=> Glycolate + Orthophosphate (R01334, EC 3.1.3.18). Catalysed by phosphoglycolate phosphatase: pgp (137008020).
(3) Glycolate + Oxygen <=> Glyoxylate + Hydrogen peroxide (R00475, EC 1.1.3.15). Catalysed by (S)-2-hydroxy-acid oxidase: hao2 (137036013).
(4) Hydrogen peroxide => Oxygen. 2 Hydrogen peroxide <=> Oxygen + 2 H2O (R00009, EC 1.11.1.6). Catalysed by catalase: cat (137014905).
(5) From the product of step 3: Glyoxylate + L-Glutamate => 2-Oxoglutarate + Glycine. Glycine + 2-Oxoglutarate <=> Glyoxylate + L-Glutamate (R00372, EC 2.6.1.44). Catalysed by alanine-glyoxylate transaminase / (R)-3-amino-2-methylpropionate-pyruvate transaminase: agxt2 (137012527); alanine-glyoxylate transaminase / serine-glyoxylate transaminase / serine-pyruvate transaminase: agxtb (137002484), agxta (137011538).
* Alternative to step 5: Glyoxylate => Glycine. L-Alanine + Glyoxylate <=> Pyruvate + Glycine (R00369, EC 2.6.1.44). Catalysed by alanine-glyoxylate transaminase / (R)-3-amino-2-methylpropionate-pyruvate transaminase: agxt2; alanine-glyoxylate transaminase / serine-glyoxylate transaminase / serine-pyruvate transaminase: agxtb, agxta.
(6) Glycine => L-Serine. 5,10-Methylenetetrahydrofolate + Glycine + H2O <=> Tetrahydrofolate + L-Serine (R00945, EC 2.1.2.1). Catalysed by glycine hydroxymethyltransferase: shmt2 (137010743), shmt1 (137012504).
(7) L-Serine + Glyoxylate <=> Hydroxypyruvate + Glycine (R00588, EC 2.6.1.45). Catalysed by alanine-glyoxylate transaminase / serine-glyoxylate transaminase / serine-pyruvate transaminase: agxtb, agxta.
(8) Hydroxypyruvate => D-Glycerate. D-Glycerate + NAD+ <=> Hydroxypyruvate + NADH + H+ (R01388, EC 1.1.1.81). Catalysed by glyoxylate/hydroxypyruvate reductase: grhpra (137017184), grhprb (137033149). Alternatively: D-Glycerate + NADP+ <=> Hydroxypyruvate + NADPH + H+ (R01392, EC 1.1.1.79, 1.1.1.81). Catalysed by glyoxylate/hydroxypyruvate reductase: grhpra, grhprb.
(9) D-Glycerate => 3-Phospho-D-glycerate. Reaction R01514. No gene is listed for this step.
(10) From the product of step 7: Glycine => Ammonia. Glycine + Tetrahydrofolate + NAD+ <=> 5,10-Methylenetetrahydrofolate + Ammonia + CO2 + NADH + H+ (R01221, EC 1.4.1.27). Catalysed by glycine cleavage system P protein (glycine dehydrogenase): gldc (137033680); dihydrolipoyl dehydrogenase: dldh (137015256); glycine cleavage system T protein (aminomethyltransferase): amt (137026522); glycine cleavage system H protein: gcsha (137022726), gcshb (137030896).

## Reaction sequence 3 (genes listed for only part of it)
(1) Acetyl-CoA + Oxaloacetate <=> Citrate. Citrate + CoA <=> Acetyl-CoA + H2O + Oxaloacetate (R00351, EC 2.3.3.1). Catalysed by citrate synthase: cs (137008948).
(2) Citrate <=> cis-Aconitate. Citrate <=> cis-Aconitate + H2O (R01325, EC 4.2.1.3). Catalysed by aconitate hydratase: aco2 (137007902), aco1 (137030037).
(3) cis-Aconitate <=> Isocitrate. Isocitrate <=> cis-Aconitate + H2O (R01900, EC 4.2.1.3). Catalysed by aconitate hydratase: aco2, aco1.
(4) Isocitrate => Glyoxylate. Reaction R00479. No gene is listed for this step.
(5) Acetyl-CoA + Glyoxylate => (S)-Malate. Reaction R00472 or R00473 then R10612. No gene is listed for this step.
(6) (S)-Malate <=> Oxaloacetate. (S)-Malate + NAD+ <=> Oxaloacetate + NADH + H+ (R00342, EC 1.1.1.37). Catalysed by malate dehydrogenase: mdh1ab (137006442), mdh1aa (137032773); malate dehydrogenase: mdh2 (137029597).

## Further reactions
* Acetyl-CoA => Acetoacetyl-CoA. 2 Acetyl-CoA <=> CoA + Acetoacetyl-CoA (R00238, EC 2.3.1.9). Catalysed by acetyl-CoA C-acetyltransferase: acat2 (137018437), acat1 (137028612).
* (2S)-Ethylmalonyl-CoA <=> (2R)-Ethylmalonyl-CoA (R09979, EC 5.1.99.1). Catalysed by methylmalonyl-CoA/ethylmalonyl-CoA epimerase: mcee.
* Glycolate <=> Glyoxylate. Glycolate + NADP+ <=> Glyoxylate + NADPH + H+ (R00465, EC 1.1.1.79). Catalysed by glyoxylate/hydroxypyruvate reductase: grhpra, grhprb.
* L-Glutamate => L-Glutamine. ATP + L-Glutamate + Ammonia <=> ADP + Orthophosphate + L-Glutamine (R00253, EC 6.3.1.2). Catalysed by glutamine synthetase: glula (137002480), glulb (137011185), 137012239, 137012517.
* Hydroxypyruvate <=> 2-Hydroxy-3-oxopropanoate (R01394, EC 5.3.1.22). Catalysed by hydroxypyruvate isomerase: hyi (137011526).
* D-Glycerate => 2-Phospho-D-glycerate. D-Glycerate + ATP <=> 2-Phospho-D-glycerate + ADP (R08572, EC 2.7.1.165). Catalysed by glycerate 2-kinase: glyctk (137011349).
* Acetate => Acetyl-CoA. ATP + Acetate + CoA <=> AMP + Diphosphate + Acetyl-CoA (R00235, EC 6.2.1.1). Catalysed by acetyl-CoA synthetase: acss2l (137002837), acss1 (137007156), acss2 (137008731).
* 4-Hydroxy-2-oxoglutarate <=> Pyruvate + Glyoxylate (R00470, EC 4.1.3.16). Catalysed by 4-hydroxy-2-oxoglutarate aldolase: hoga1 (137028996).
* N-Formylderivatives => Formate. L-Formylkynurenine + H2O <=> Formate + L-Kynurenine (R01959, EC 3.5.1.9). Catalysed by arylformamidase: afmid (137021345).

This pathway is Glyoxylate and dicarboxylate metabolism - Chanodichthys erythropterus (predatory carp).
KEGG pathway cery00630
Class: Metabolism > Carbohydrate metabolism

## Modules complete in this genome
* Propanoyl-CoA metabolism, propanoyl-CoA => succinyl-CoA (M00741)
* Glycine cleavage system (M00621)
